IMP biosynthesis via de novo pathway in Zymoseptoria brevis

Class: Purine metabolism. Proteins placed by automatic annotation (unreviewed entries).

Sub-pathway: IMP from 5-formamido-1-(5-phospho-D-ribosyl)imidazole-4-carboxamide
Step 1 of 1: IMP cyclohydrolase (EC 3.5.4.10); phosphoribosylaminoimidazolecarboxamide formyltransferase (EC 2.1.2.3). Genes: TI39_contig262g00036 (A0A0F4GXC9)
  IMP + H2O = 5-formamido-1-(5-phospho-D-ribosyl)imidazole-4-carboxamide [RHEA:18445]
  (6R)-10-formyltetrahydrofolate + 5-amino-1-(5-phospho-beta-D-ribosyl)imidazole-4-carboxamide = 5-formamido-1-(5-phospho-D-ribosyl)imidazole-4-carboxamide + (6S)-5,6,7,8-tetrahydrofolate [RHEA:22192]

Sub-pathway: N(2)-formyl-N(1)-(5-phospho-D-ribosyl)glycinamide from N(1)-(5-phospho-D-ribosyl)glycinamide (10-formyl THF route)
Step 1 of 1: phosphoribosylglycinamide formyltransferase 1 (EC 2.1.2.2). Genes: TI39_contig446g00005 (A0A0F4GL95)
  N(1)-(5-phospho-beta-D-ribosyl)glycinamide + (6R)-10-formyltetrahydrofolate = N(2)-formyl-N(1)-(5-phospho-beta-D-ribosyl)glycinamide + (6S)-5,6,7,8-tetrahydrofolate + H(+) [RHEA:15053]

Sub-pathway: 5-amino-1-(5-phospho-D-ribosyl)imidazole from N(2)-formyl-N(1)-(5-phospho-D-ribosyl)glycinamide
Step 1 of 2: phosphoribosylformylglycinamidine synthase (EC 6.3.5.3). Genes: TI39_contig677g00008 (A0A0F4GH15)
  N(2)-formyl-N(1)-(5-phospho-beta-D-ribosyl)glycinamide + L-glutamine + ATP + H2O = 2-formamido-N(1)-(5-O-phospho-beta-D-ribosyl)acetamidine + L-glutamate + ADP + phosphate + H(+) [RHEA:17129]
Step 2 of 2: phosphoribosylformylglycinamidine cyclo-ligase (EC 6.3.3.1). Genes: TI39_contig607g00002 (A0A0F4GHC1)
  2-formamido-N(1)-(5-O-phospho-beta-D-ribosyl)acetamidine + ATP = 5-amino-1-(5-phospho-beta-D-ribosyl)imidazole + ADP + phosphate + H(+) [RHEA:23032]

Sub-pathway: 5-amino-1-(5-phospho-D-ribosyl)imidazole-4-carboxylate from 5-amino-1-(5-phospho-D-ribosyl)imidazole (carboxylase route)
Step 1 of 1: phosphoribosylaminoimidazole carboxylase (EC 4.1.1.21). Genes: TI39_contig359g00025 (A0A0F4GQ96)
  5-amino-1-(5-phospho-D-ribosyl)imidazole-4-carboxylate + H(+) = 5-amino-1-(5-phospho-beta-D-ribosyl)imidazole + CO2 [RHEA:10792]

Sub-pathway: 5-amino-1-(5-phospho-D-ribosyl)imidazole-4-carboxamide from 5-amino-1-(5-phospho-D-ribosyl)imidazole-4-carboxylate
Step 2 of 2: adenylosuccinate lyase (EC 4.3.2.2). Genes: TI39_contig4112g00026 (A0A0F4GDG1)
  (2S)-2-[5-amino-1-(5-phospho-beta-D-ribosyl)imidazole-4-carboxamido]succinate = 5-amino-1-(5-phospho-beta-D-ribosyl)imidazole-4-carboxamide + fumarate [RHEA:23920]
  N(6)-(1,2-dicarboxyethyl)-AMP = fumarate + AMP [RHEA:16853]

Not placed at a step:
Member: homoserine kinase (EC 2.7.1.39). Genes: TI39_contig354g00171 (A0A0F4GR50)
  L-homoserine + ATP = O-phospho-L-homoserine + ADP + H(+) [RHEA:13985]
Other members. Genes: TI39_contig4285g00002 (A0A0F4G9B9), TI39_contig70g00004 (A0A0F4GZ00)
